A KEGG organism pathway
Organism: Umezawaea sp. Da 62-37 (Prokaryotes > Bacteria > Actinomycetota > Umezawaea)
Projected from a reference pathway through KEGG orthologs, so not all of it need apply to this organism.

Reactions:
Benzaldehyde => Benzoate. Benzaldehyde + NAD+ + H2O <=> Benzoate + NADH + H+ (R01419, EC 1.2.1.28). Catalysed by benzaldehyde dehydrogenase (NAD): RM788_12290.
3-Hydroxybenzaldehyde => 3-Hydroxybenzoate. 3-Hydroxybenzaldehyde + NAD+ + H2O <=> 3-Hydroxybenzoate + NADH + H+ (R07667, EC 1.2.1.28). Catalysed by benzaldehyde dehydrogenase (NAD): RM788_12290.
4-Hydroxybenzaldehyde => 4-Hydroxybenzoate. 4-Hydroxybenzaldehyde + NAD+ + H2O <=> 4-Hydroxybenzoate + NADH + H+ (R01293, EC 1.2.1.28). Catalysed by benzaldehyde dehydrogenase (NAD): RM788_12290.
4-Methylcatechol => 3-Methyl-cis,cis-hexadienedioate. 4-Methylcatechol + Oxygen <=> 3-Methyl-cis,cis-hexadienedioate (R05299, EC 1.13.11.1). Catalysed by catechol 1,2-dioxygenase: RM788_46705.

This pathway is Toluene degradation - Umezawaea sp. Da 62-37.
KEGG pathway ume00623
Class: Metabolism > Xenobiotics biodegradation and metabolism
